Organism: Micromonas pusilla CCMP1545
Source: MpusillaCyc enzyme list, placed on PMN pathways by enzyme name (computationally predicted pathway/genome database)

Steps:
1. NAD+ + NADPH <=> NADH + NADP+ (EC 1.6.1.2, 1.6.1.1, 1.6.1.3)
   enzyme: pyridine nucleotide transhydrogenase, encoded by MICPUC2.GENEWISE1PLUS.C_90179, GM1.4521_G, GM1.4519_G
   follows step 3
2. NAD+ + ATP => H+ + NADP+ + ADP (EC 2.7.1, 2.7.1.23)
   enzyme: NAD kinase, encoded by 51885EUGENE2000000051, MICPUC2.EUGENE.0000090546
   follows step 3
3. NADP+ + H2O => NAD+ + phosphate (EC 3.1.3.108; location: periplasm (sensu Gram-negative Bacteria), cytosol)
   no enzyme is linked to this step in the database
   follows step 1
4. 4 H+ [out] + NAD+ [in] + a ubiquinol <=> 5 H+ [in] + NADH [in] + a ubiquinone (EC 7.1.1.2; location: inner membrane (sensu Gram-negative Bacteria))
   enzyme: NADH:ubiquinone oxidoreductase (H+-transporting), encoded by MICPUC2.MSI_EUGENE.0000030482, MICPUC2.EUGENE.0000010867, GM1.4456_G, MICPUC2.GENEWISE1.C_130324, MICPUC2.PM.C_160013, FGENESH3_KG.C_160015, MICPUC2.EUGENE.0000070307, PM.13_48, MICPUC2.GENEWISE1.C_70626, MICPUC2.EUGENE.0000050591, MICPUC2.GENEWISE1PLUS.C_120478, FGENESH2_KG.C_10157, MICPUC2.EUGENE.0000120246, MICPUC2.EUGENE.0000080250, PM.5_25, MICPUC2.EUGENE.0000140303, MICPUC2.EUGENE.0000090191, MICPUC2.GENEWISE1PLUS.C_140060, FGENESH3_KG.7_30_ISOTIG02613, MICPUC2.EUGENE.0000030304
   enzyme: NADH:ubiquinone oxidoreductase, encoded by MICPUC2.PG.C_60327, E_GW1.6.202.1, GM1.5390_G
5. NADH + ATP => H+ + NADPH + ADP (EC 2.7.1, 2.7.1.86)
   no enzyme is linked to this step in the database
   follows step 6
6. NADPH + H2O => NADH + phosphate (EC 3.1.3)
   no enzyme is linked to this step in the database
   follows step 4

Genes (28): MICPUC2.GENEWISE1PLUS.C_90179, GM1.4521_G, GM1.4519_G, 51885EUGENE2000000051, MICPUC2.EUGENE.0000090546, MICPUC2.MSI_EUGENE.0000030482, MICPUC2.EUGENE.0000010867, GM1.4456_G, MICPUC2.GENEWISE1.C_130324, MICPUC2.PM.C_160013, MICPUC2.PG.C_60327, FGENESH3_KG.C_160015, MICPUC2.EUGENE.0000070307, PM.13_48, MICPUC2.GENEWISE1.C_70626, E_GW1.6.202.1, MICPUC2.EUGENE.0000050591, MICPUC2.GENEWISE1PLUS.C_120478, FGENESH2_KG.C_10157, MICPUC2.EUGENE.0000120246, GM1.5390_G, MICPUC2.EUGENE.0000080250, PM.5_25, MICPUC2.EUGENE.0000140303, MICPUC2.EUGENE.0000090191, MICPUC2.GENEWISE1PLUS.C_140060, FGENESH3_KG.7_30_ISOTIG02613, MICPUC2.EUGENE.0000030304

Pathway name: NAD/NADH phosphorylation and dephosphorylation

Identifier: PWY-5083
Pathway class: NAD Metabolism
Linked pathways: NAD+ -> NAD de novo biosynthesis I (from aspartate)
Evidence in the reference record: computational

Summary (from the reference record of this pathway):
General Background The pyridine nucleotides coenzymes NAD and NADP are omnipresent in all living organisms and are involved in a vast amount of reactions with an enormous variety of corresponding enzymes (>17% of all classified enzymes). The majority of these enzymes exhibit absolute stereospecificity, and use the coenzymes as acceptors for a hydride ion (H-) or an equivalent thereof originating from the reaction substrate. In most cases there is a specific interaction between the enzyme and the coenzyme, causing a change in the coenzyme stereochemistry. Based on this fact the pyridine nucleotide coenzymes are sometimes referred to as "cosubstrates" [PMID 3157549]. The dynamics and regulative aspects of both phosphorylation and desphosphorylation of NAD and NADH are not well understood. Whereas the importance of e.g. NAD(H) and NADP(H) is obvious through their close involvement in energy metabolism and reductive biosynthesis, their interconversion and the role of some of the participating enzymes requires further research. About This Pathway NAD kinases are found in all organisms indicating a crucial role for this enzyme. The enzymes have been discussed in the context of maintaining a physiological balance of reactive oxygen species (ROS) generated in mitochondria [PMID 15247403], where significant changes in the NADP+/NAD+ ratio arte observed upon oxidative stress [PMID 11337409]. On the other side a novel NADH kinase has been identified in Arabidopsis which is not associated with mitochondria and related metabolic processes. This NADH kinase has been discussed in connection with an increased metabolic flexibility of nicotinamide metabolism by uncoupling NADP+ synthesis from the redox status of the corresponding pool. However, further research is required to precisely describe its physiological role in the cell [PMID 15347288]. The interconversion of NAD+ to NAD(H) can be performed by two enzymes that are included in this pathway, the NAD(P) transhydrogenase (E.C. 1.6.1.1) where another pyridine nucleotide redox carrier is the acceptor of the hydride ion [PMID 10548498], and the NADH-ubiquinone oxidoreductase (E.C. 1.6.5.3), (also referred to as complex I), which couples oxidation of NAD(H) to the reduction of ubiquinone (and vice versa) [PMID 12837548]. The hydrolysis of NADP and NADPH in plants is carried out by corresponding phosphatases in dependence on the plant developmental stages and metabolic requirements. The NADP phosphatase activity correlates with the dormancy state of Avena sativa caryopses being involved in the maintenance of steady ratios of NADP and NADPH during seed imbibition, in spite of likewise increased NAD kinase activities [PMID 10944152]. While all of the processes and reactions mentioned so far are universal, the last two enzymes in this pathway have been described only in certain eukaryotic organisms. NADH kinase has been described only in green plants and several yeast species [PMID 15347288, 642063, 642066], and NADPH phosphatase was described only in Zea mays [PMID 16658848].
